A KEGG organism pathway
Organism: Sphingobacterium mizutaii (Prokaryotes > Bacteria > Bacteroidota > Sphingobacterium)
Derived from the reference map by orthology, which does not show that the pathway is active here.
Only part of this genome's gene assignments is listed here.

[Reaction sequence 1]
1. D-Glyceraldehyde 3-phosphate + Pyruvate <=> 1-Deoxy-D-xylulose 5-phosphate. Pyruvate + D-Glyceraldehyde 3-phosphate <=> 1-Deoxy-D-xylulose 5-phosphate + CO2 (R05636, EC 2.2.1.7). Catalysed by 1-deoxy-D-xylulose-5-phosphate synthase: dxs_2 (4412673_04093).
2. 1-Deoxy-D-xylulose 5-phosphate => 2-C-Methyl-D-erythritol 4-phosphate. 2-C-Methyl-D-erythritol 4-phosphate + NADP+ <=> 1-Deoxy-D-xylulose 5-phosphate + NADPH + H+ (R05688, EC 1.1.1.267). Catalysed by 1-deoxy-D-xylulose-5-phosphate reductoisomerase: dxr (4412673_01057).
3. 2-C-Methyl-D-erythritol 4-phosphate => 4-(Cytidine 5'-diphospho)-2-C-methyl-D-erythritol. 2-C-Methyl-D-erythritol 4-phosphate + CTP <=> 4-(Cytidine 5'-diphospho)-2-C-methyl-D-erythritol + Diphosphate (R05633, EC 2.7.7.60). Catalysed by 2-C-methyl-D-erythritol 4-phosphate cytidylyltransferase: ispD (4412673_01519).
4. 4-(Cytidine 5'-diphospho)-2-C-methyl-D-erythritol => 2-Phospho-4-(cytidine 5'-diphospho)-2-C-methyl-D-erythritol. 4-(Cytidine 5'-diphospho)-2-C-methyl-D-erythritol + ATP <=> 2-Phospho-4-(cytidine 5'-diphospho)-2-C-methyl-D-erythritol + ADP (R05634, EC 2.7.1.148). Catalysed by 4-diphosphocytidyl-2-C-methyl-D-erythritol kinase: ispE (4412673_02120).
5. 2-Phospho-4-(cytidine 5'-diphospho)-2-C-methyl-D-erythritol => 2-C-Methyl-D-erythritol 2,4-cyclodiphosphate. 2-Phospho-4-(cytidine 5'-diphospho)-2-C-methyl-D-erythritol <=> 2-C-Methyl-D-erythritol 2,4-cyclodiphosphate + CMP (R05637, EC 4.6.1.12). Catalysed by 2-C-methyl-D-erythritol 2,4-cyclodiphosphate synthase: ispF (4412673_00791).
6. 2-C-Methyl-D-erythritol 2,4-cyclodiphosphate => 1-Hydroxy-2-methyl-2-butenyl 4-diphosphate. 2-C-Methyl-D-erythritol 2,4-cyclodiphosphate + 2 Reduced ferredoxin <=> 1-Hydroxy-2-methyl-2-butenyl 4-diphosphate + H2O + 2 Oxidized ferredoxin (R08689, EC 1.17.7.1). Catalysed by (E)-4-hydroxy-3-methylbut-2-enyl-diphosphate synthase: ispG (4412673_00827). Alternatively: 1-Hydroxy-2-methyl-2-butenyl 4-diphosphate + H2O + Oxidized flavodoxin <=> 2-C-Methyl-D-erythritol 2,4-cyclodiphosphate + Reduced flavodoxin (R10859, EC 1.17.7.3). Catalysed by (E)-4-hydroxy-3-methylbut-2-enyl-diphosphate synthase: ispG.
7. 1-Hydroxy-2-methyl-2-butenyl 4-diphosphate => Isopentenyl diphosphate. 1-Hydroxy-2-methyl-2-butenyl 4-diphosphate + 2 Reduced ferredoxin + 2 H+ <=> Isopentenyl diphosphate + 2 Oxidized ferredoxin + H2O (R05884, EC 1.17.7.4). Catalysed by 4-hydroxy-3-methylbut-2-en-1-yl diphosphate reductase: ispH (4412673_03735).
8. Isopentenyl diphosphate <=> Dimethylallyl diphosphate (R01123, EC 5.3.3.2). Catalysed by isopentenyl-diphosphate Delta-isomerase: idi_1 (4412673_02770), idi_2 (4412673_03988).

[Reaction sequence 2]
1. Dimethylallyl diphosphate + Isopentenyl diphosphate => Geranyl diphosphate. Dimethylallyl diphosphate + Isopentenyl diphosphate <=> Diphosphate + Geranyl diphosphate (R01658, EC 2.5.1.1). Catalysed by geranylgeranyl diphosphate synthase, type II: 4412673_00797.
2. Geranyl diphosphate + Isopentenyl diphosphate => trans,trans-Farnesyl diphosphate. Geranyl diphosphate + Isopentenyl diphosphate <=> Diphosphate + trans,trans-Farnesyl diphosphate (R02003, EC 2.5.1.10). Catalysed by geranylgeranyl diphosphate synthase, type II: 4412673_00797.
3. trans,trans-Farnesyl diphosphate + Isopentenyl diphosphate => Geranylgeranyl diphosphate. trans,trans-Farnesyl diphosphate + Isopentenyl diphosphate <=> Diphosphate + Geranylgeranyl diphosphate (R02061, EC 2.5.1.29). Catalysed by geranylgeranyl diphosphate synthase, type II: 4412673_00797.

[Further reactions]
  Acetyl-CoA <=> Acetoacetyl-CoA. 2 Acetyl-CoA <=> CoA + Acetoacetyl-CoA (R00238, EC 2.3.1.9). Catalysed by acetyl-CoA C-acetyltransferase: thlA (4412673_03246).
  trans-Anhydromevalonate 5-phosphate => Isopentenyl phosphate. trans-Anhydromevalonate 5-phosphate <=> Isopentenyl phosphate + CO2 (R12895, EC 4.1.1.126). Catalysed by flavin prenyltransferase: 4412673_01510.
  1-Hydroxy-2-methyl-2-butenyl 4-diphosphate => Dimethylallyl diphosphate. Dimethylallyl diphosphate + 2 Oxidized ferredoxin + H2O <=> 1-Hydroxy-2-methyl-2-butenyl 4-diphosphate + 2 Reduced ferredoxin + 2 H+ (R08210, EC 1.17.7.4). Catalysed by 4-hydroxy-3-methylbut-2-en-1-yl diphosphate reductase: ispH.
  trans,trans-Farnesyl diphosphate => di-trans,poly-cis-Undecaprenyl diphosphate. trans,trans-Farnesyl diphosphate + 8 Isopentenyl diphosphate <=> di-trans,poly-cis-Undecaprenyl diphosphate + 8 Diphosphate (R06447, EC 2.5.1.31). Catalysed by undecaprenyl diphosphate synthase: uppS (4412673_03012).
  trans,trans-Farnesyl diphosphate => all-trans-Octaprenyl diphosphate. trans,trans-Farnesyl diphosphate + 5 Isopentenyl diphosphate <=> all-trans-Octaprenyl diphosphate + 5 Diphosphate (R09248, EC 2.5.1.90). Catalysed by octaprenyl-diphosphate synthase: ispB (4412673_00446).

Name of this pathway: Terpenoid backbone biosynthesis - Sphingobacterium mizutaii
KEGG pathway smiz00900
Class: Metabolism > Metabolism of terpenoids and polyketides

[Modules complete in this genome]
  C10-C20 isoprenoid biosynthesis, bacteria (M00364)
  C5 isoprenoid biosynthesis, non-mevalonate pathway (M00096)
